A KEGG organism pathway
Organism: Neorhizobium sp. SOG26 (Prokaryotes > Bacteria > Alphaproteobacteria > Neorhizobium)
Derived from the reference map by orthology, which does not show that the pathway is active here.

Reactions:
- epsilon-Caprolactone => 6-Hydroxyhexanoic acid. epsilon-Caprolactone + H2O <=> 6-Hydroxyhexanoic acid (R03751, EC 3.1.1.17). Catalysed by gluconolactonase: CYG48_17140.
- 5-Carboxy-2-pentenoyl-CoA => (3S)-3-Hydroxyadipyl-CoA. 5-Carboxy-2-pentenoyl-CoA + H2O <=> (3S)-3-Hydroxyadipyl-CoA (R06942, EC 4.2.1.17). Catalysed by enoyl-CoA hydratase: CYG48_16570; 3-hydroxyacyl-CoA dehydrogenase / enoyl-CoA hydratase / 3-hydroxybutyryl-CoA epimerase: CYG48_00690.
- (3S)-3-Hydroxyadipyl-CoA => 3-Oxoadipyl-CoA. (3S)-3-Hydroxyadipyl-CoA + NAD+ <=> 3-Oxoadipyl-CoA + NADH + H+ (R06941, EC 1.1.1.35). Catalysed by 3-hydroxyacyl-CoA dehydrogenase / enoyl-CoA hydratase / 3-hydroxybutyryl-CoA epimerase: CYG48_00690.

This pathway is Caprolactam degradation - Neorhizobium sp. SOG26.
KEGG pathway neo00930
Class: Metabolism > Xenobiotics biodegradation and metabolism
